# Pantothenate and CoA biosynthesis - Rhizobium indicum
KEGG pathway rii00770
Organism: Rhizobium indicum (Prokaryotes > Bacteria > Alphaproteobacteria > Rhizobium)
Genes are placed on KEGG's reference pathway by orthology. The organism may not use every step.
Class: Metabolism > Metabolism of cofactors and vitamins

[Coenzyme A biosynthesis, pantothenate => CoA (module M00120, complete in this genome)]
1. Pantothenate => D-4'-Phosphopantothenate. ATP + Pantothenate <=> ADP + D-4'-Phosphopantothenate (R03018, EC 2.7.1.33). Catalysed by type I pantothenate kinase: FFM53_013125.
2. D-4'-Phosphopantothenate => (R)-4'-Phosphopantothenoyl-L-cysteine. CTP + D-4'-Phosphopantothenate + L-Cysteine <=> CMP + Diphosphate + (R)-4'-Phosphopantothenoyl-L-cysteine (R04231, EC 6.3.2.5). Catalysed by phosphopantothenoylcysteine decarboxylase / phosphopantothenate---cysteine ligase: coaBC (FFM53_011485).
3. (R)-4'-Phosphopantothenoyl-L-cysteine => Pantetheine 4'-phosphate. (R)-4'-Phosphopantothenoyl-L-cysteine <=> Pantetheine 4'-phosphate + CO2 (R03269, EC 4.1.1.36). Catalysed by phosphopantothenoylcysteine decarboxylase / phosphopantothenate---cysteine ligase: coaBC.
4. Pantetheine 4'-phosphate <=> Dephospho-CoA. ATP + Pantetheine 4'-phosphate <=> Diphosphate + Dephospho-CoA (R03035, EC 2.7.7.3). Catalysed by pantetheine-phosphate adenylyltransferase: coaD (FFM53_001575).
5. Dephospho-CoA => CoA. ATP + Dephospho-CoA <=> ADP + CoA (R00130, EC 2.7.1.24). Catalysed by dephospho-CoA kinase: FFM53_013305.

[Pyrimidine degradation, uracil => beta-alanine, thymine => 3-aminoisobutanoate (module M00046, complete in this genome)]
1. Uracil <=> 5,6-Dihydrouracil. 5,6-Dihydrouracil + NAD+ <=> Uracil + NADH + H+ (R00977, EC 1.3.1.1). Catalysed by dihydropyrimidine dehydrogenase (NAD+) subunit PreT: FFM53_018495; dihydropyrimidine dehydrogenase (NAD+) subunit PreA: preA (FFM53_018490).
2. 5,6-Dihydrouracil => 3-Ureidopropionate. 5,6-Dihydrouracil + H2O <=> 3-Ureidopropionate (R02269, EC 3.5.2.2). Catalysed by dihydropyrimidinase: hydA (FFM53_018440), hydA (FFM53_025835).
3. 3-Ureidopropionate => beta-Alanine. 3-Ureidopropionate + H2O <=> beta-Alanine + CO2 + Ammonia (R00905, EC 3.5.1.6). Catalysed by beta-ureidopropionase / N-carbamoyl-L-amino-acid hydrolase: FFM53_011430, FFM53_018450, FFM53_028335.
4. New starting compound: Thymine => (R)-5,6-Dihydrothymine. (R)-5,6-Dihydrothymine + NAD+ <=> Thymine + NADH + H+ (R11026, EC 1.3.1.1). Catalysed by dihydropyrimidine dehydrogenase (NAD+) subunit PreT: FFM53_018495; dihydropyrimidine dehydrogenase (NAD+) subunit PreA: preA.
5. (R)-5,6-Dihydrothymine => (R)-3-Ureidoisobutyrate. (R)-5,6-Dihydrothymine + H2O <=> (R)-3-Ureidoisobutyrate (R03055, EC 3.5.2.2). Catalysed by dihydropyrimidinase: hydA.
6. (R)-3-Ureidoisobutyrate => (R)-3-Amino-2-methylpropanoate. (R)-3-Ureidoisobutyrate + H2O <=> (R)-3-Amino-2-methylpropanoate + CO2 + Ammonia (R04666, EC 3.5.1.6). Catalysed by beta-ureidopropionase / N-carbamoyl-L-amino-acid hydrolase: FFM53_011430, FFM53_018450, FFM53_028335.

[Pantothenate biosynthesis, valine/L-aspartate => pantothenate (module M00119, partly present)]
1. L-Valine <=> 3-Methyl-2-oxobutanoic acid. L-Valine + 2-Oxoglutarate <=> 3-Methyl-2-oxobutanoic acid + L-Glutamate (R01214, EC 2.6.1.42). Catalysed by branched-chain amino acid aminotransferase: FFM53_006440, FFM53_021905.
2. 3-Methyl-2-oxobutanoic acid => 2-Dehydropantoate. 5,10-Methylenetetrahydrofolate + 3-Methyl-2-oxobutanoic acid + H2O <=> Tetrahydrofolate + 2-Dehydropantoate (R01226, EC 2.1.2.11). Catalysed by 3-methyl-2-oxobutanoate hydroxymethyltransferase: panB (FFM53_024805), FFM53_030910, FFM53_032435.
3. 2-Dehydropantoate <=> (R)-Pantoate. (R)-Pantoate + NADP+ <=> 2-Dehydropantoate + NADPH + H+ (R02472, EC 1.1.1.169). Catalysed by 2-dehydropantoate 2-reductase: FFM53_003710.
4. New starting compound: L-Aspartate => beta-Alanine. Reaction R00489. No gene is listed for this step.
5. (R)-Pantoate + beta-Alanine => Pantothenate. ATP + (R)-Pantoate + beta-Alanine <=> AMP + Diphosphate + Pantothenate (R02473, EC 6.3.2.1). Catalysed by pantoate--beta-alanine ligase: FFM53_024810.

[Further reactions]
  3-Aminopropanal => beta-Alanine. 3-Aminopropanal + NAD+ + H2O <=> beta-Alanine + NADH + H+ (R00904, EC 1.2.1.3). Catalysed by aldehyde dehydrogenase (NAD+): FFM53_024295, FFM53_027205.
  Pantetheine 4'-phosphate <=> Dephospho-CoA. Dephospho-CoA + H2O <=> Pantetheine 4'-phosphate + AMP (R03036, EC 3.6.1.9). Catalysed by nucleoside triphosphate diphosphatase: mazG (FFM53_002125).
  CoA + Apo-[acyl-carrier protein] => Acyl-carrier protein + Adenosine 3',5'-bisphosphate. CoA + Apo-[acyl-carrier protein] <=> Adenosine 3',5'-bisphosphate + Acyl-carrier protein (R01625, EC 2.7.8.7, 2.7.8.-). Catalysed by holo-[acyl-carrier protein] synthase: FFM53_005470; 4'-phosphopantetheinyl transferase: FFM53_025070.
  Pyruvate => (S)-2-Acetolactate. (S)-2-Acetolactate + CO2 <=> 2 Pyruvate (R00226, EC 2.2.1.6). Catalysed by acetolactate synthase I/II/III large subunit: ilvB (FFM53_001385), FFM53_020710, FFM53_021660, FFM53_025340, FFM53_027105, FFM53_027765, FFM53_032785; acetolactate synthase I/III small subunit: ilvN (FFM53_021665).
  (S)-2-Acetolactate => (R)-2,3-Dihydroxy-3-methylbutanoate. (R)-2,3-Dihydroxy-3-methylbutanoate + NADP+ <=> (S)-2-Acetolactate + NADPH + H+ (R04439, EC 1.1.1.86). Catalysed by ketol-acid reductoisomerase: ilvC (FFM53_021870).
  (R)-2,3-Dihydroxy-3-methylbutanoate => 3-Methyl-2-oxobutanoic acid. (R)-2,3-Dihydroxy-3-methylbutanoate <=> 3-Methyl-2-oxobutanoic acid + H2O (R04441, EC 4.2.1.9). Catalysed by dihydroxy-acid dehydratase: ilvD (FFM53_003765).
  Pantetheine => Pantetheine 4'-phosphate. ATP + Pantetheine <=> ADP + Pantetheine 4'-phosphate (R02971, EC 2.7.1.33). Catalysed by type I pantothenate kinase: FFM53_013125.
  N-((R)-Pantothenoyl)-L-cysteine => (R)-4'-Phosphopantothenoyl-L-cysteine. ATP + N-((R)-Pantothenoyl)-L-cysteine <=> ADP + (R)-4'-Phosphopantothenoyl-L-cysteine (R04391, EC 2.7.1.33). Catalysed by type I pantothenate kinase: FFM53_013125.

[Modules complete in this genome]
  Valine/isoleucine biosynthesis, pyruvate => valine / 2-oxobutanoate => isoleucine (M00019)
  Pyrimidine degradation, uracil => beta-alanine, thymine => 3-aminoisobutanoate (M00046)
  Coenzyme A biosynthesis, pantothenate => CoA (M00120)
